FoF1-type ATP synthase in Occallatibacter riparius DSM 25168

Genome GCF_025264625.1 (Acidobacteriota); 8 of 12 orthologous groups present.

- AtpA, FoF1-type ATP synthase, alpha subunit (COG0056; EC 7.1.2.2): MOP44_RS25500 (WP_260793370.1, 511 aa)
- AtpD, FoF1-type ATP synthase, beta subunit (COG0055; EC 7.1.2.2): MOP44_RS25510 (WP_260793374.1, 480 aa)
- AtpG, FoF1-type ATP synthase, gamma subunit (COG0224; EC 7.1.2.2): MOP44_RS25505 (WP_260793372.1, 354 aa)
- AtpH, FoF1-type ATP synthase, delta subunit (COG0712; EC 7.1.2.2): MOP44_RS25495 (WP_260793368.1, 179 aa)
- AtpC, FoF1-type ATP synthase, epsilon subunit (COG0355; EC 7.1.2.2): MOP44_RS25515 (WP_260793375.1, 143 aa)
- AtpB, FoF1-type ATP synthase, membrane subunit a (COG0356; EC 7.1.2.2): MOP44_RS21915 (WP_260792537.1, 244 aa)
- AtpF, FoF1-type ATP synthase, membrane subunit b or b' (COG0711; EC 7.1.2.2): MOP44_RS25485 (WP_260793364.1, 152 aa), MOP44_RS25490 (WP_260793366.1, 273 aa)
- AtpE, FoF1-type ATP synthase, membrane subunit c/Archaeal/vacuolar-type H+-ATPase, subunit K (COG0636; EC 7.1.2.2): MOP44_RS21910 (WP_260792536.1, 101 aa)
Not found in this genome: AtpI (COG3312), AtpZ (COG5336), Atp1 (COG5756), AtpR (COG5757)
